# Proteasome - Danaus plexippus (monarch butterfly)
KEGG pathway dpl03050
Organism: Danaus plexippus (monarch butterfly) (Eukaryotes > Animals > Insects > Lepidoptera)
Derived from the reference map by orthology, which does not show that the pathway is active here.
Class: Genetic Information Processing > Folding, sorting and degradation

## Genes
- KGM_211071: putative 26S proteasome non-ATPase regulatory subunit 3 like protein [K03033]
- KGM_212226: proteasome 26S non-ATPase subunit 9 [K06693]
- KGM_203598: proteasome 26S non-ATPase subunit 12 [K03035]
- KGM_206320: 26S proteasome non-ATPase regulatory subunit 11 isoform 1 [K03036]
- KGM_215809: putative 26S proteasome non-ATPase regulatory subunit [K03037]
- KGM_214282: proteasome 26S non-ATPase subunit 7 [K03038]
- KGM_204084: 26S proteasome non-ATPase regulatory subunit 13 [K03039]
- KGM_207376: 26S proteasome non-ATPase regulatory subunit 14 [K03030]
- KGM_201773: 26S proteasome non-ATPase regulatory subunit 8 [K03031]
- KGM_214392: 26S proteasome complex subunit DSS1 [K10881]
- KGM_200286: putative proteasome 26S non ATPase subunit 4 [K03029]
- KGM_207763: 26S proteasome non-ATPase regulatory subunit 2 like protein [K03028]
- KGM_205492: 26S proteasome non-ATPase regulatory subunit 1 [K03032]
- KGM_215611: proteasomal ubiquitin receptor ADRM1 isoform 1 [K06691]
- KGM_209519: 26S proteasome regulatory complex subunit p48B [K03061]
- KGM_202256: 26S protease regulatory subunit 4 [K03062]
- KGM_202257: 26S protease regulatory subunit [K03062]
- KGM_216160: 18-56 protein [K03066]
- KGM_201696: 26S proteasome regulatory ATPase subunit 10B [K03064]
- KGM_204033: proteasome 26S subunit 6A [K03065]
- KGM_206622: 26S protease regulatory subunit 6B [K03063]
- KGM_209751: proteasome activator complex subunit 3 like protein [K06698]
- KGM_211232: putative Proteasome activator complex subunit 4 [K06699]
- KGM_212365: proteasome subunit alpha type 6-A [K02730; EC 3.4.25.1]
- KGM_200660: proteasome subunit [K02726; EC 3.4.25.1]
- KGM_202926B: proteasome alpha 4 subunit [K02728; EC 3.4.25.1]
- KGM_201277: proteasome beta-subunit [K02731; EC 3.4.25.1]
- KGM_202375: proteasome zeta subunit [K02729; EC 3.4.25.1]
- KGM_213746: putative proteasome subunit alpha type [K02725; EC 3.4.25.1]
- KGM_207863A: proteasome alpha 3 subunit [K02727; EC 3.4.25.1]
- KGM_207864: proteasome alpha 3 subunit [K02727; EC 3.4.25.1]
- KGM_208686: Proteasome subunit beta type-6 [K02738; EC 3.4.25.1]
- KGM_211134: proteasome subunit beta 7 [K02739; EC 3.4.25.1]
- KGM_202226: proteasome beta 2 subunit protein [K02734; EC 3.4.25.1]
- KGM_206666: proteasome subunit beta type-2 like protein [K02734; EC 3.4.25.1]
- KGM_213465: proteasome subunit beta 5 [K02737; EC 3.4.25.1]
- KGM_213494: proteasome subunit beta 5 [K02737; EC 3.4.25.1]
- KGM_213495: proteasome subunit beta 5 [K02737; EC 3.4.25.1]
- KGM_209903: proteasome subunit beta 1 [K02732; EC 3.4.25.1]
- KGM_209852: Proteasome subunit beta type [K02736; EC 3.4.25.1]
- KGM_215681: putative proteasome inhibitor [K06700]
- KGM_215995: Proteasome maturation protein [K11599]
